# O-Antigen repeat unit biosynthesis - Streptococcus parauberis
KEGG pathway stk00542
Organism: Streptococcus parauberis (Prokaryotes > Bacteria > Bacilli > Streptococcus)
The steps and any description are KEGG's general ones. This genome's genes are matched to them by orthology.
Class: Metabolism > Glycan biosynthesis and metabolism

O-antigen is a repetitive glycan polymer synthesized as the most variable part in the lipopolysaccharide (LPS) biosynthesis (map00541). Structural diversity of O-antigen repeat units results from genetic diversity as summarized here for completely sequenced Escherichia coli genomes, many of which are for pathogenic strains.

## Genes
  STP_1414: glycosyl transferase [K02851; EC 2.7.8.33, 2.7.8.35]
